Pathway: Citrate cycle (TCA cycle) - Chloroflexus aurantiacus
KEGG pathway cau00020
Organism: Chloroflexus aurantiacus (Prokaryotes > Bacteria > Chloroflexota > Chloroflexus)
The steps and any description are KEGG's general ones. This genome's genes are matched to them by orthology.
Class: Metabolism > Carbohydrate metabolism

The citrate cycle (TCA cycle, Krebs cycle) is an important aerobic pathway for the final steps of the oxidation of carbohydrates and fatty acids. The cycle starts with acetyl-CoA, the activated form of acetate, derived from glycolysis and pyruvate oxidation for carbohydrates and from beta oxidation of fatty acids. The two-carbon acetyl group in acetyl-CoA is transferred to the four-carbon compound of oxaloacetate to form the six-carbon compound of citrate. In a series of reactions two carbons in citrate are oxidized to CO2 and the reaction pathway supplies NADH for use in the oxidative phosphorylation and other metabolic processes. The pathway also supplies important precursor metabolites including 2-oxoglutarate. At the end of the cycle the remaining four-carbon part is transformed back to oxaloacetate. According to the genome sequence data, many organisms seem to lack genes for the full cycle, but contain genes for specific segments.

Citrate cycle (TCA cycle, Krebs cycle) (module M00009, complete in this genome)
Step 1: Acetyl-CoA + Oxaloacetate <=> Citrate. Citrate + CoA <=> Acetyl-CoA + H2O + Oxaloacetate (R00351, EC 2.3.3.1). Catalysed by citrate synthase: Caur_3809.
Step 2: Citrate <=> Isocitrate. Citrate <=> cis-Aconitate + H2O (R01325, EC 4.2.1.3). Catalysed by aconitate hydratase: Caur_3150. Then: Isocitrate <=> cis-Aconitate + H2O (R01900, EC 4.2.1.3). Catalysed by aconitate hydratase: Caur_3150. Alternatively: Citrate <=> Isocitrate (R01324, EC 4.2.1.3). Catalysed by aconitate hydratase: Caur_3150.
Step 3: Isocitrate => 2-Oxoglutarate. Isocitrate + NADP+ <=> Oxalosuccinate + NADPH + H+ (R01899, EC 1.1.1.42). Catalysed by isocitrate dehydrogenase: Caur_2895. Then: Oxalosuccinate <=> 2-Oxoglutarate + CO2 (R00268, EC 1.1.1.42). Catalysed by isocitrate dehydrogenase: Caur_2895. Alternatively: Isocitrate + NADP+ <=> 2-Oxoglutarate + CO2 + NADPH + H+ (R00267, EC 1.1.1.42). Catalysed by isocitrate dehydrogenase: Caur_2895.
Step 4: 2-Oxoglutarate + Enzyme N6-(lipoyl)lysine => [Dihydrolipoyllysine-residue succinyltransferase] S-succinyldihydrolipoyllysine. 2-Oxoglutarate + Thiamin diphosphate <=> 3-Carboxy-1-hydroxypropyl-ThPP + CO2 (R00621, EC 1.2.4.2). Catalysed by 2-oxoglutarate dehydrogenase E1 component: Caur_3727. Then: 3-Carboxy-1-hydroxypropyl-ThPP + Enzyme N6-(lipoyl)lysine <=> [Dihydrolipoyllysine-residue succinyltransferase] S-succinyldihydrolipoyllysine + Thiamin diphosphate (R03316, EC 1.2.4.2). Catalysed by 2-oxoglutarate dehydrogenase E1 component: Caur_3727. Alternatively: 2-Oxoglutarate + Enzyme N6-(lipoyl)lysine <=> [Dihydrolipoyllysine-residue succinyltransferase] S-succinyldihydrolipoyllysine + CO2 (R01700, EC 1.2.4.2). Catalysed by 2-oxoglutarate dehydrogenase E1 component: Caur_3727.
Step 5: [Dihydrolipoyllysine-residue succinyltransferase] S-succinyldihydrolipoyllysine <=> Succinyl-CoA + Enzyme N6-(dihydrolipoyl)lysine. Succinyl-CoA + Enzyme N6-(dihydrolipoyl)lysine <=> CoA + [Dihydrolipoyllysine-residue succinyltransferase] S-succinyldihydrolipoyllysine (R02570, EC 2.3.1.61). Catalysed by 2-oxoglutarate dehydrogenase E2 component (dihydrolipoamide succinyltransferase): Caur_3726.
Step 6: Enzyme N6-(dihydrolipoyl)lysine <=> Enzyme N6-(lipoyl)lysine. Enzyme N6-(dihydrolipoyl)lysine + NAD+ <=> Enzyme N6-(lipoyl)lysine + NADH + H+ (R07618, EC 1.8.1.4). Catalysed by dihydrolipoyl dehydrogenase: Caur_2840.
  Alternative to steps 4-5: 2-Oxoglutarate <=> Succinyl-CoA. 2 Reduced ferredoxin + Succinyl-CoA + CO2 + 2 H+ <=> 2 Oxidized ferredoxin + 2-Oxoglutarate + CoA (R01197, EC 1.2.7.11, 1.2.7.3). Catalysed by 2-oxoglutarate/2-oxoacid ferredoxin oxidoreductase subunit alpha: Caur_0249, Caur_0952; 2-oxoglutarate/2-oxoacid ferredoxin oxidoreductase subunit beta: Caur_0250, Caur_0953.
Step 7: Succinyl-CoA <=> Succinate. ATP + Succinate + CoA <=> ADP + Orthophosphate + Succinyl-CoA (R00405, EC 6.2.1.5). Catalysed by succinyl-CoA synthetase alpha subunit: Caur_0702; succinyl-CoA synthetase beta subunit: Caur_1121.
Step 8: Succinate <=> Fumarate. Quinone + Succinate <=> Hydroquinone + Fumarate (R02164, EC 1.3.5.1). Catalysed by succinate dehydrogenase flavoprotein subunit: Caur_1881; succinate dehydrogenase iron-sulfur subunit: Caur_1880; succinate dehydrogenase cytochrome b subunit: Caur_1882.
Step 9: Fumarate <=> (S)-Malate. (S)-Malate <=> Fumarate + H2O (R01082, EC 4.2.1.2). Catalysed by fumarate hydratase, class II: Caur_1443.
Step 10: (S)-Malate <=> Oxaloacetate. (S)-Malate + NAD+ <=> Oxaloacetate + NADH + H+ (R00342, EC 1.1.1.37). Catalysed by malate dehydrogenase: Caur_0900.

Pyruvate oxidation, pyruvate => acetyl-CoA (module M00307, complete in this genome)
Step 1: Pyruvate + Thiamin diphosphate => 2-(alpha-Hydroxyethyl)thiamine diphosphate. Pyruvate + Thiamin diphosphate <=> 2-(alpha-Hydroxyethyl)thiamine diphosphate + CO2 (R00014, EC 1.2.4.1). Catalysed by pyruvate dehydrogenase E1 component subunit alpha: Caur_1972; pyruvate dehydrogenase E1 component subunit beta: Caur_1973; pyruvate dehydrogenase E1 component: Caur_2805.
Step 2: 2-(alpha-Hydroxyethyl)thiamine diphosphate + Enzyme N6-(lipoyl)lysine <=> [Dihydrolipoyllysine-residue acetyltransferase] S-acetyldihydrolipoyllysine + Thiamin diphosphate (R03270, EC 1.2.4.1). Catalysed by pyruvate dehydrogenase E1 component subunit alpha: Caur_1972; pyruvate dehydrogenase E1 component subunit beta: Caur_1973; pyruvate dehydrogenase E1 component: Caur_2805.
Step 3: [Dihydrolipoyllysine-residue acetyltransferase] S-acetyldihydrolipoyllysine <=> Acetyl-CoA + Enzyme N6-(dihydrolipoyl)lysine. Acetyl-CoA + Enzyme N6-(dihydrolipoyl)lysine <=> CoA + [Dihydrolipoyllysine-residue acetyltransferase] S-acetyldihydrolipoyllysine (R02569, EC 2.3.1.12). Catalysed by pyruvate dehydrogenase E2 component (dihydrolipoyllysine-residue acetyltransferase): Caur_1333, Caur_1974.
  Alternative to steps 1-3: Pyruvate => Acetyl-CoA. Pyruvate + CoA + NAD+ <=> Acetyl-CoA + CO2 + NADH + H+ (R00209, EC 1.2.1.104). Catalysed by pyruvate dehydrogenase E1 component subunit alpha: Caur_1972; pyruvate dehydrogenase E1 component subunit beta: Caur_1973; pyruvate dehydrogenase E1 component: Caur_2805; dihydrolipoyl dehydrogenase: Caur_2840; pyruvate dehydrogenase E2 component (dihydrolipoyllysine-residue acetyltransferase): Caur_1333, Caur_1974. Alternatively: 2 Reduced ferredoxin + Acetyl-CoA + CO2 + 2 H+ <=> 2 Oxidized ferredoxin + Pyruvate + CoA (R01196, EC 1.2.7.1, 1.2.7.11). Catalysed by 2-oxoglutarate/2-oxoacid ferredoxin oxidoreductase subunit alpha: Caur_0249, Caur_0952; 2-oxoglutarate/2-oxoacid ferredoxin oxidoreductase subunit beta: Caur_0250, Caur_0953; pyruvate-ferredoxin/flavodoxin oxidoreductase: Caur_2080. Alternatively: Pyruvate + CoA + Oxidized flavodoxin <=> Acetyl-CoA + CO2 + Reduced flavodoxin (R10866, EC 1.2.8.1). Catalysed by pyruvate-ferredoxin/flavodoxin oxidoreductase: Caur_2080.
Step 4: Enzyme N6-(dihydrolipoyl)lysine <=> Enzyme N6-(lipoyl)lysine. Reaction R07618 (Caur_2840), as in step 6 of module M00009.

Further reactions
  Oxaloacetate => Phosphoenolpyruvate. GTP + Oxaloacetate <=> GDP + Phosphoenolpyruvate + CO2 (R00431, EC 4.1.1.32). Catalysed by phosphoenolpyruvate carboxykinase (GTP): Caur_2331.
  Oxaloacetate => Phosphoenolpyruvate. ITP + Oxaloacetate <=> IDP + Phosphoenolpyruvate + CO2 (R00726, EC 4.1.1.32). Catalysed by phosphoenolpyruvate carboxykinase (GTP): Caur_2331.

Modules complete in this genome
  Citrate cycle, first carbon oxidation, oxaloacetate => 2-oxoglutarate (M00010)
  Citrate cycle, second carbon oxidation, 2-oxoglutarate => oxaloacetate (M00011)
  Citrate cycle (TCA cycle, Krebs cycle) (M00009)
  Pyruvate oxidation, pyruvate => acetyl-CoA (M00307)
